Retinol dehydrogenase 12 (RDH12, UniProt P59837)

Organism: Bos taurus
EC: 1.1.1.-

Function
Exhibits an oxidoreductive catalytic activity towards retinoids. Most efficient as an NADPH-dependent retinal reductase. Displays high activity toward 9-cis and all-trans-retinol. Also involved in the metabolism of short-chain aldehydes. No steroid dehydrogenase activity detected. Might be the key enzyme in the formation of 11-cis-retinal from 11-cis-retinol during regeneration of the cone visual pigments (By similarity).

Reactions catalysed
11-cis-Retinaldehyde => Retinal